Pathway: Homologous recombination - Dehalogenimonas etheniformans
KEGG pathway deth03440
Organism: Dehalogenimonas etheniformans (Prokaryotes > Bacteria > Chloroflexota > Dehalogenimonas)
Projected from a reference pathway through KEGG orthologs, so not all of it need apply to this organism.
Only part of this genome's gene assignments is listed here.
Class: Genetic Information Processing > Replication and repair

[Genes]
  HX448_07265: polyribonucleotide nucleotidyltransferase [K00962; EC 2.7.7.8]
  ruvC (HX448_07105): crossover junction endodeoxyribonuclease RuvC [K01159; EC 3.1.21.10]
  dnaB (HX448_05045): replicative DNA helicase [K02314; EC 5.6.2.3]
  HX448_05885: DNA primase [K02316; EC 2.7.7.101]
  polA (HX448_09510): DNA polymerase I [K02335; EC 2.7.7.7]
  HX448_00555: DNA polymerase III subunit alpha [K02337; EC 2.7.7.7]
  dnaN (HX448_04125): DNA polymerase III subunit beta [K02338; EC 2.7.7.7]
  holA (HX448_02015): DNA polymerase III subunit delta [K02340; EC 2.7.7.7]
  HX448_05010: AAA family ATPase [K02341; EC 2.7.7.7]
  dnaX (HX448_04755): DNA polymerase III subunit gamma\/tau [K02343; EC 2.7.7.7]
  ssb (HX448_06805): single-strand DNA-binding protein [K03111]
  ruvB (HX448_06380): Holliday junction branch migration DNA helicase RuvB [K03551; EC 5.6.2.4]
  recA (HX448_01450): recombination protein RecA [K03553]
  recO (HX448_04725): DNA repair protein RecO (recombination protein O) [K03584]
  recN (HX448_04910): DNA repair protein RecN (Recombination protein N) [K03631]
  recG (HX448_04490): ATP-dependent DNA helicase RecG [K03655; EC 5.6.2.4]
  HX448_08610: UvrD-helicase domain-containing protein [K03657; EC 5.6.2.4]
  priA (HX448_00925): primosomal protein N' [K04066; EC 5.6.2.4]
  recR (HX448_04745): recombination protein RecR [K06187]
  recJ (HX448_07035): single-stranded-DNA-specific exonuclease [K07462; EC 3.1.-.-]
